XMP biosynthesis via de novo pathway in Lentzea tibetensis

Class: Purine metabolism. Proteins placed by automatic annotation (unreviewed entries).

Sub-pathway: XMP from IMP
Step 1 of 1: IMP dehydrogenase (EC 1.1.1.205). Genes: guaB (FKR81_39730, A0A563EGC3)
  IMP + NAD(+) + H2O = XMP + NADH + H(+) [RHEA:11708]
